# alpha-Linolenic acid metabolism - Chlamydomonas reinhardtii
KEGG pathway cre00592
Organism: Chlamydomonas reinhardtii (Eukaryotes > Plants > Green algae > Chlorophyceae)
The steps and any description are KEGG's general ones. This genome's genes are matched to them by orthology.
Only part of this genome's gene assignments is listed here.
Class: Metabolism > Lipid metabolism

Jasmonic acid biosynthesis (module M00113, partly present)
1) (9Z,12Z,15Z)-Octadecatrienoic acid => 13(S)-HPOT. Reaction R07869.
2) 13(S)-HPOT => (9Z,15Z)-(13S)-12,13-Epoxyoctadeca-9,11,15-trienoic acid. Reaction R07863.
3) (9Z,15Z)-(13S)-12,13-Epoxyoctadeca-9,11,15-trienoic acid => (9S,13S,15Z)-12-Oxophyto-10,15-dienoate. Reaction R03402.
4) (9S,13S,15Z)-12-Oxophyto-10,15-dienoate => (9S,13S,15Z)-12-Oxo-10,11-dihydrophyto-15-enoate. (9S,13S,15Z)-12-Oxo-10,11-dihydrophyto-15-enoate + NADP+ <=> (9S,13S,15Z)-12-Oxophyto-10,15-dienoate + NADPH + H+ (R03401, EC 1.3.1.42). Catalysed by 12-oxophytodienoic acid reductase: CHLRE_03g209393v5, CHLRE_03g210513v5.
5) (9S,13S,15Z)-12-Oxo-10,11-dihydrophyto-15-enoate => OPC8-CoA. Reaction R07887.
6) OPC8-CoA => trans-2-Enoyl-OPC8-CoA. OPC8-CoA + FAD <=> trans-2-Enoyl-OPC8-CoA + FADH2 (R07888, EC 1.3.3.6). Catalysed by acyl-CoA oxidase: CHLRE_05g232002v5, CHLRE_11g467350v5, CHLRE_16g687350v5, CHLRE_16g689050v5, CHLRE_16g695100v5.
7) trans-2-Enoyl-OPC8-CoA => 3-Oxo-OPC8-CoA. 3-Hydroxy-OPC8-CoA <=> trans-2-Enoyl-OPC8-CoA + H2O (R07889, EC 4.2.1.17). Catalysed by enoyl-CoA hydratase/3-hydroxyacyl-CoA dehydrogenase: CHLRE_16g695050v5. Alternatively: 3-Hydroxy-OPC8-CoA + NAD+ <=> 3-Oxo-OPC8-CoA + NADH + H+ (R07890, EC 1.1.1.211, 1.1.1.35). Catalysed by enoyl-CoA hydratase/3-hydroxyacyl-CoA dehydrogenase: CHLRE_16g695050v5.
8) 3-Oxo-OPC8-CoA => OPC6-CoA. OPC6-CoA + Acetyl-CoA <=> CoA + 3-Oxo-OPC8-CoA (R07891, EC 2.3.1.16). Catalysed by acetyl-CoA acyltransferase 1: CHLRE_17g723650v5.
9) OPC6-CoA => trans-2-Enoyl-OPC6-CoA. OPC6-CoA + FAD <=> trans-2-Enoyl-OPC6-CoA + FADH2 (R07892, EC 1.3.3.6). Catalysed by acyl-CoA oxidase: CHLRE_05g232002v5, CHLRE_11g467350v5, CHLRE_16g687350v5, CHLRE_16g689050v5, CHLRE_16g695100v5.
10) trans-2-Enoyl-OPC6-CoA => 3-Oxo-OPC6-CoA. 3-Hydroxy-OPC6-CoA <=> trans-2-Enoyl-OPC6-CoA + H2O (R07893, EC 4.2.1.17). Catalysed by enoyl-CoA hydratase/3-hydroxyacyl-CoA dehydrogenase: CHLRE_16g695050v5. Alternatively: 3-Hydroxy-OPC6-CoA + NAD+ <=> 3-Oxo-OPC6-CoA + NADH + H+ (R07894, EC 1.1.1.211, 1.1.1.35). Catalysed by enoyl-CoA hydratase/3-hydroxyacyl-CoA dehydrogenase: CHLRE_16g695050v5.
11) 3-Oxo-OPC6-CoA => OPC4-CoA. OPC4-CoA + Acetyl-CoA <=> CoA + 3-Oxo-OPC6-CoA (R07895, EC 2.3.1.16). Catalysed by acetyl-CoA acyltransferase 1: CHLRE_17g723650v5.
12) OPC4-CoA => trans-2-Enoyl-OPC4-CoA. OPC4-CoA + FAD <=> trans-2-Enoyl-OPC4-CoA + FADH2 (R07896, EC 1.3.3.6). Catalysed by acyl-CoA oxidase: CHLRE_05g232002v5, CHLRE_11g467350v5, CHLRE_16g687350v5, CHLRE_16g689050v5, CHLRE_16g695100v5.
13) trans-2-Enoyl-OPC4-CoA => 3-Oxo-OPC4-CoA. 3-Hydroxy-OPC4-CoA <=> trans-2-Enoyl-OPC4-CoA + H2O (R07897, EC 4.2.1.17). Catalysed by enoyl-CoA hydratase/3-hydroxyacyl-CoA dehydrogenase: CHLRE_16g695050v5. Alternatively: 3-Hydroxy-OPC4-CoA + NAD+ <=> 3-Oxo-OPC4-CoA + NADH + H+ (R07898, EC 1.1.1.211, 1.1.1.35). Catalysed by enoyl-CoA hydratase/3-hydroxyacyl-CoA dehydrogenase: CHLRE_16g695050v5.
14) 3-Oxo-OPC4-CoA => (+)-7-Isojasmonic acid CoA. (+)-7-Isojasmonic acid CoA + Acetyl-CoA <=> CoA + 3-Oxo-OPC4-CoA (R07899, EC 2.3.1.16). Catalysed by acetyl-CoA acyltransferase 1: CHLRE_17g723650v5.
15) (+)-7-Isojasmonic acid CoA => (+)-7-Isojasmonic acid. Reaction R07902.

Further reactions
Phosphatidylcholine => (9Z,12Z,15Z)-Octadecatrienoic acid. Phosphatidylcholine + H2O <=> 1-Acyl-sn-glycero-3-phosphocholine + (9Z,12Z,15Z)-Octadecatrienoic acid (R07859, EC 3.1.1.4). Catalysed by TAG lipase / steryl ester hydrolase / phospholipase A2 / LPA acyltransferase: CHLRE_17g699100v5.
